Pathway: Aminoacyl-tRNA biosynthesis - Oxynema acuminatum
KEGG pathway oac00970
Organism: Oxynema acuminatum (Prokaryotes > Bacteria > Cyanobacteriota > Oxynema)
Projected from a reference pathway through KEGG orthologs, so not all of it need apply to this organism.
Class: Genetic Information Processing > Translation

Reactions
  L-Tyrosine => L-Tyrosyl-tRNA(Tyr). ATP + L-Tyrosine + tRNA(Tyr) <=> AMP + Diphosphate + L-Tyrosyl-tRNA(Tyr) (R02918, EC 6.1.1.1). Catalysed by tyrosyl-tRNA synthetase: Oscil6304_0649.
  L-Alanine => L-Alanyl-tRNA. ATP + L-Alanine + tRNA(Ala) <=> AMP + Diphosphate + L-Alanyl-tRNA (R03038, EC 6.1.1.7). Catalysed by alanyl-tRNA synthetase: Oscil6304_2456.
  L-Arginine => L-Arginyl-tRNA(Arg). ATP + L-Arginine + tRNA(Arg) <=> AMP + Diphosphate + L-Arginyl-tRNA(Arg) (R03646, EC 6.1.1.19). Catalysed by arginyl-tRNA synthetase: Oscil6304_0881.
  L-Asparagine => L-Asparaginyl-tRNA(Asn). ATP + L-Asparagine + tRNA(Asn) <=> AMP + Diphosphate + L-Asparaginyl-tRNA(Asn) (R03648, EC 6.1.1.22). Catalysed by asparaginyl-tRNA synthetase: Oscil6304_2245.
  L-Asparaginyl-tRNA(Asn) => L-Aspartyl-tRNA(Asn). L-Asparaginyl-tRNA(Asn) + L-Glutamate + Orthophosphate + ADP <=> L-Aspartyl-tRNA(Asn) + L-Glutamine + ATP + H2O (R04212, EC 6.3.5.6). Catalysed by aspartyl-tRNA(Asn)/glutamyl-tRNA(Gln) amidotransferase subunit A: Oscil6304_2045; aspartyl-tRNA(Asn)/glutamyl-tRNA(Gln) amidotransferase subunit B: Oscil6304_2601; aspartyl-tRNA(Asn)/glutamyl-tRNA(Gln) amidotransferase subunit C: Oscil6304_2839.
  L-Cysteine => L-Cysteinyl-tRNA(Cys). ATP + L-Cysteine + tRNA(Cys) <=> AMP + Diphosphate + L-Cysteinyl-tRNA(Cys) (R03650, EC 6.1.1.16). Catalysed by cysteinyl-tRNA synthetase: Oscil6304_5596.
  Glutaminyl-tRNA => L-Glutamyl-tRNA(Gln). Glutaminyl-tRNA + L-Glutamate + Orthophosphate + ADP <=> L-Glutamyl-tRNA(Gln) + L-Glutamine + ATP + H2O (R03905, EC 6.3.5.7). Catalysed by aspartyl-tRNA(Asn)/glutamyl-tRNA(Gln) amidotransferase subunit A: Oscil6304_2045; aspartyl-tRNA(Asn)/glutamyl-tRNA(Gln) amidotransferase subunit B: Oscil6304_2601; aspartyl-tRNA(Asn)/glutamyl-tRNA(Gln) amidotransferase subunit C: Oscil6304_2839.
  Glycine => Glycyl-tRNA(Gly). ATP + Glycine + tRNA(Gly) <=> AMP + Diphosphate + Glycyl-tRNA(Gly) (R03654, EC 6.1.1.14). Catalysed by glycyl-tRNA synthetase alpha chain: Oscil6304_3079; glycyl-tRNA synthetase beta chain: Oscil6304_2357.
  L-Histidine => L-Histidyl-tRNA(His). ATP + L-Histidine + tRNA(His) <=> AMP + Diphosphate + L-Histidyl-tRNA(His) (R03655, EC 6.1.1.21). Catalysed by histidyl-tRNA synthetase: Oscil6304_4730.
  L-Isoleucine => L-Isoleucyl-tRNA(Ile). ATP + L-Isoleucine + tRNA(Ile) <=> AMP + Diphosphate + L-Isoleucyl-tRNA(Ile) (R03656, EC 6.1.1.5). Catalysed by isoleucyl-tRNA synthetase: Oscil6304_3927.
  L-Leucine => L-Leucyl-tRNA. ATP + L-Leucine + tRNA(Leu) <=> AMP + Diphosphate + L-Leucyl-tRNA (R03657, EC 6.1.1.4). Catalysed by leucyl-tRNA synthetase: Oscil6304_4513.
  L-Lysine => L-Lysyl-tRNA. ATP + L-Lysine + tRNA(Lys) <=> AMP + Diphosphate + L-Lysyl-tRNA (R03658, EC 6.1.1.6). Catalysed by lysyl-tRNA synthetase, class I: Oscil6304_2785.
  L-Methionine => L-Methionyl-tRNA. ATP + L-Methionine + tRNA(Met) <=> AMP + Diphosphate + L-Methionyl-tRNA (R03659, EC 6.1.1.10). Catalysed by methionyl-tRNA synthetase: Oscil6304_0265.
  L-Methionyl-tRNA + 10-Formyltetrahydrofolate <=> Tetrahydrofolate + N-Formylmethionyl-tRNA (R03940, EC 2.1.2.9). Catalysed by methionyl-tRNA formyltransferase: Oscil6304_5293.
  L-Phenylalanine => L-Phenylalanyl-tRNA(Phe). ATP + L-Phenylalanine + tRNA(Phe) <=> AMP + Diphosphate + L-Phenylalanyl-tRNA(Phe) (R03660, EC 6.1.1.20). Catalysed by phenylalanyl-tRNA synthetase alpha chain: Oscil6304_2219; phenylalanyl-tRNA synthetase beta chain: Oscil6304_3629.
  L-Proline => L-Prolyl-tRNA(Pro). ATP + L-Proline + tRNA(Pro) <=> AMP + Diphosphate + L-Prolyl-tRNA(Pro) (R03661, EC 6.1.1.15). Catalysed by prolyl-tRNA synthetase: Oscil6304_0614.
  L-Serine => L-Seryl-tRNA(Ser). ATP + L-Serine + tRNA(Ser) <=> AMP + Diphosphate + L-Seryl-tRNA(Ser) (R03662, EC 6.1.1.11). Catalysed by seryl-tRNA synthetase: Oscil6304_2105.
  L-Threonine => L-Threonyl-tRNA(Thr). ATP + L-Threonine + tRNA(Thr) <=> AMP + Diphosphate + L-Threonyl-tRNA(Thr) (R03663, EC 6.1.1.3). Catalysed by threonyl-tRNA synthetase: Oscil6304_3133.
  L-Tryptophan => L-Tryptophanyl-tRNA(Trp). ATP + L-Tryptophan + tRNA(Trp) <=> AMP + Diphosphate + L-Tryptophanyl-tRNA(Trp) (R03664, EC 6.1.1.2). Catalysed by tryptophanyl-tRNA synthetase: Oscil6304_1940.
  L-Valine => L-Valyl-tRNA(Val). ATP + L-Valine + tRNA(Val) <=> AMP + Diphosphate + L-Valyl-tRNA(Val) (R03665, EC 6.1.1.9). Catalysed by valyl-tRNA synthetase: Oscil6304_0168.
  L-Aspartate => L-Aspartyl-tRNA(Asp). tRNA(Asp) + L-Aspartate + ATP <=> L-Aspartyl-tRNA(Asp) + Diphosphate + AMP (R05577, EC 6.1.1.12). Catalysed by aspartyl-tRNA synthetase: Oscil6304_1249.
  L-Glutamate => L-Glutamyl-tRNA(Glu). tRNA(Glu) + L-Glutamate + ATP <=> L-Glutamyl-tRNA(Glu) + Diphosphate + AMP (R05578, EC 6.1.1.17). Catalysed by glutamyl-tRNA synthetase: Oscil6304_1844.
  L-Serine => L-Seryl-tRNA(Sec). ATP + L-Serine + tRNA(Sec) <=> AMP + Diphosphate + L-Seryl-tRNA(Sec) (R08218, EC 6.1.1.11). Catalysed by seryl-tRNA synthetase: Oscil6304_2105.

Other genes on the map
  Oscil6304_2178: tRNA-Ala [K14218]
  Oscil6304_2699: tRNA-Ala [K14218]
  Oscil6304_3082: tRNA-Ala [K14218]
  Oscil6304_5607: tRNA-Ala [K14218]
  Oscil6304_0556: tRNA-Arg [K14219]
  Oscil6304_1442: tRNA-Arg [K14219]
  Oscil6304_2177: tRNA-OTHER [K14219]
  Oscil6304_2984: tRNA-Arg [K14219]
  Oscil6304_1894: tRNA-Asn [K14220]
  Oscil6304_2180: tRNA-Asn [K14220]
  Oscil6304_1843: tRNA-Asp [K14221]
  Oscil6304_2155: tRNA-Asp [K14221]
  Oscil6304_5523: tRNA-Cys [K14222]
  Oscil6304_2134: tRNA-Gln [K14223]
  Oscil6304_2164: tRNA-Gln [K14223]
  Oscil6304_0366: tRNA-Glu [K14224]
  Oscil6304_2158: tRNA-Glu [K14224]
  Oscil6304_1156: tRNA-Gly [K14225]
  Oscil6304_2175: tRNA-Gly [K14225]
  Oscil6304_5634: tRNA-Gly [K14225]
  Oscil6304_5762: tRNA-Gly [K14225]
  Oscil6304_0779: tRNA-His [K14226]
  Oscil6304_2179: tRNA-OTHER [K14226]
  Oscil6304_3081: tRNA-Ile [K14227]
  Oscil6304_0003: tRNA-Leu [K14228]
  Oscil6304_1663: tRNA-Leu [K14228]
  Oscil6304_1665: tRNA-Leu [K14228]
  Oscil6304_2165: tRNA-Leu [K14228]
  Oscil6304_2166: tRNA-Leu [K14228]
  Oscil6304_2168: tRNA-Leu [K14228]
  Oscil6304_2172: tRNA-Leu [K14228]
  Oscil6304_2340: tRNA-Leu [K14228]
  Oscil6304_0268: tRNA-Lys [K14229]
  Oscil6304_2181: tRNA-Lys [K14229]
  Oscil6304_2692: tRNA-Lys [K14229]
  Oscil6304_2156: tRNA-Met [K14230]
  Oscil6304_2173: tRNA-Met [K14230]
  Oscil6304_4020: tRNA-Met [K14230]
  Oscil6304_0440: tRNA-Phe [K14231]
  Oscil6304_2162: tRNA-Phe [K14231]
  Oscil6304_2187: tRNA-OTHER [K14231]
  Oscil6304_0239: tRNA-Pro [K14232]
  Oscil6304_2167: tRNA-Pro [K14232]
  Oscil6304_3980: tRNA-Pro [K14232]
  Oscil6304_4375: tRNA-Pro [K14232]
  Oscil6304_1356: tRNA-Ser [K14233]
  Oscil6304_2160: tRNA-Ser [K14233]
  Oscil6304_2161: tRNA-Ser [K14233]
  Oscil6304_2974: tRNA-Ser [K14233]
  Oscil6304_3067: tRNA-Ser [K14233]
  Oscil6304_3075: tRNA-Ser [K14233]
  Oscil6304_0557: tRNA-Thr [K14234]
  Oscil6304_1243: tRNA-Thr [K14234]
  Oscil6304_2174: tRNA-Thr [K14234]
  Oscil6304_3419: tRNA-Thr [K14234]
  Oscil6304_2157: tRNA-Trp [K14235]
  Oscil6304_5781: tRNA-Trp [K14235]
  Oscil6304_0558: tRNA-Tyr [K14236]
  Oscil6304_2159: tRNA-Tyr [K14236]
  Oscil6304_1774: tRNA-Val [K14237]
  Oscil6304_2176: tRNA-Val [K14237]
  Oscil6304_2804: tRNA-Val [K14237]
  Oscil6304_2806: tRNA-Val [K14237]
